Inositol phosphate metabolism in Bacillus flexus 27Col1 1E
Subsystem of AGORA2 Bacillus flexus 27Col1 1E, a genome-scale metabolic model of Bacillus flexus 27Col1 1E, version 2.01. It holds 9 reactions and 12 genes.

1. Myo-Inositol 1-Phosphatase (MI1PP), EC 3.1.3.25
   Water + 1D-myo-inositol 1-phosphate(2-) → myo-inositol + hydrogenphosphate  (cytosol)
   Genes: g.209156.CDS.617

2. inositol 2 dehydrogenase (INS2D), EC 1.1.1.18
   myo-inositol + Nicotinamide adenine dinucleotide → 2-Inosose + proton + Nicotinamide adenine dinucleotide - reduced  (cytosol)
   Genes: g.209156.CDS.799 or g.209156.CDS.4626

3. 2-Inosose dehydratase (2INSD), EC 4.2.1.44
   2-Inosose → D-2,3-Diketo 4-deoxy-epi-inositol + Water  (cytosol)
   Genes: g.209156.CDS.2217 or g.209156.CDS.5556 or g.209156.CDS.644

4. D-2,3-Diketo 4-deoxy-epi-inositol dehydratase (DKDID), EC 3.7.1
   D-2,3-Diketo 4-deoxy-epi-inositol + Water → 2-deoxy-5-keto-D-gluconic acid + proton  (cytosol)
   Genes: g.209156.CDS.5472 or g.209156.CDS.2511

5. 5-deoxy-glucuronate isomerase (EC 5.3.1.-) (5DGCLURI), EC 5.3.1.30
   5-Deoxy glucuronic acid ⇌ 2-deoxy-5-keto-D-gluconic acid  (cytosol)
   Genes: g.209156.CDS.2632 or g.209156.CDS.5647

6. 2-Deoxy-5-Keto-D-gluconate kinase (D5KGK), EC 2.7.1.92
   ATP + 2-deoxy-5-keto-D-gluconic acid → ADP + 6-phosphonato-5-dehydro-2-deoxy-D-gluconate(3-) + proton  (cytosol)
   Genes: (g.209156.CDS.2644 or g.209156.CDS.5361) and (g.209156.CDS.5647 or g.209156.CDS.2632)

7. D-2,3-Dikety 4-deoxy-epi-inisitol dehydratase (DKDID2), EC 3.7.1.22
   D-2,3-Diketo 4-deoxy-epi-inositol + Water → 5-Deoxy glucuronic acid + proton  (cytosol)
   Genes: g.209156.CDS.5472 or g.209156.CDS.2511

8. Myo-Inositol 3-Phosphatase (MI3PP), EC 3.1.3.25
   Water + 1D-myo-inositol 3-phosphate(2-) → myo-inositol + hydrogenphosphate  (cytosol)
   Genes: g.209156.CDS.617

9. Myo-Inositol 4-Phosphatase (MI4PP), EC 3.1.3.25
   Water + 1D-myo-inositol 4-phosphate(2-) → myo-inositol + hydrogenphosphate  (cytosol)
   Genes: g.209156.CDS.617